Target: SLC44A5
Organism: Homo sapiens
Evidence: text mining, prediction, high-throughput screens or automatic expansion of pathway diagrams; not curated as such by hand
Identifier: Q8NCS7
Protein name: Choline transporter-like protein 5

Text-mined or predicted regulation:
- TP53 (Cellular tumor antigen p53) regulates transcription of SLC44A5 [PAZAR, DoRothEA confidence D; PMID 21394211]
- Transcription factors without a cited paper, each regulates transcription of SLC44A5: CEBPA, CTCF, E2F1, EGR1, FOS, FOXA1, GATA2, RUNX1 [PAZAR, DoRothEA confidence D]